Transcriptional and post-translational regulation of MITF-M expression and activity

Organism: Saccharomyces cerevisiae
Source: Reactome R-SCE-9856649

Inferred computationally, by protein orthology, from the curated human pathway; names of forms and residue numbers follow that pathway's proteins.

PMID: 18068699, 23615280, 31123060, 32531202, 25670789, 23858437, 19527705, 20460180, 21909283, 37770430, 22186729, 18786412

Parent pathway: MITF-M-regulated melanocyte development

Steps, following the curated links (steps without a link are placed after those that make their inputs):

(1) GSK3B phosphorylates p-S73 MITF-M at residue S69
Inputs: phospho-RTG3(1-526) {O-phospho-L-serine at 73} + ATP
Outputs: ADP + phospho-RTG3(1-526) {O-phospho-L-serine at 73, O-phospho-L-serine at 69}
Takes place in: nucleoplasm
Catalysed by: Homologues of GSK3B, protein serine/threonine kinase activity (EC 2.7.11.-)
Where:
  Homologues of GSK3B = any of GSK3B (MCK1), GSK3B (RIM11), GSK3B (MRK1)
PMID: 10673502, 31123060, 9440696, 30150413
Leads to: step 2

(2) XPO1 binds p-S69,73 MITF-M
Inputs: CRM1 + phospho-RTG3(1-526) {O-phospho-L-serine at 73, O-phospho-L-serine at 69}
Outputs: p-S69,73 MITF-M:XPO1
Takes place in: nucleoplasm
Where:
  p-S69,73 MITF-M:XPO1 = complex of CRM1, phospho-RTG3(1-526) {O-phospho-L-serine at 73, O-phospho-L-serine at 69}
PMID: 31123060, 25803486, 30150413
Leads to: step 3

(3) XPO1-dependent export of p-S69,S73 MITF-M
Inputs: p-S69,73 MITF-M:XPO1 [nucleoplasm]
Outputs: CRM1 [cytosol] + phospho-RTG3(1-526) {O-phospho-L-serine at 73, O-phospho-L-serine at 69} [cytosol]
PMID: 25803486, 30150413

(4) RPS6KA1-dependent phosphorylation of MITF-M
Inputs: RTG3(1-419) + ATP
Outputs: phospho-RTG3(1-526) {O-phospho-L-serine at 409} + ADP
Takes place in: nucleoplasm
Catalysed by: p-4S,T359,T573-RPS6KA1 (YPK3), protein serine/threonine kinase activity (EC 2.7.11.-)
Where:
  p-4S,T359,T573-RPS6KA1 (YPK3): with O-phospho-L-serine at 221, O-phospho-L-serine at 363, O-phospho-L-serine at 380, O-phospho-L-serine at 732, O-phospho-L-threonine at 359, O-phospho-L-threonine at 573
PMID: 8695840, 9199364, 10673502, 31123060, 27702651, 11401406, 11076759, 25605940, 7536655, 9655813, 9440696, 9660747, 19002157, 22637532, 18786412
Leads to: step 5

(5) GSK3B phosphorylates p-S409 MITF-M at S397, S401 and S405
Inputs: phospho-RTG3(1-526) {O-phospho-L-serine at 409} + 3 ATP
Outputs: phospho-RTG3(1-419) {O-phospho-L-serine at 397, O-phospho-L-serine at 401, O-phospho-L-serine at 405, O-phospho-L-serine at 409} + 3 ADP
Takes place in: nucleoplasm
Catalysed by: Homologues of GSK3B, protein serine/threonine kinase activity (EC 2.7.11.-)
PMID: 10673502, 31123060, 25605940, 30150413

(6) UBE2I sumoylates MITF-M
Inputs: 2 SUMO1:C93-UBE2I + RTG3(1-419)
Outputs: 2 UBC9 + RTG3(1-419) {sumoylated lysine at 182, sumoylated lysine at 318}
Takes place in: nucleoplasm
Catalysed by: SUMO1:C93-UBE2I, SUMO transferase activity (active unit: UBC9)
Where:
  SUMO1:C93-UBE2I = complex of UBE2I-G97-SUMO1 (SMT3), SUMO1-C93-UBE2I (UBC9)
  UBE2I-G97-SUMO1 (SMT3): with S-(glycyl)-L-cysteine (Cys-Gly) at 97
  SUMO1-C93-UBE2I (UBC9): with S-(glycyl)-L-cysteine (Cys-Gly) at 93
PMID: 16029420, 15507434
Follows, from another pathway: Transfer of SUMO1 from E1 to UBE2I (UBC9) (in SUMO is transferred from E1 to E2 (UBE2I, UBC9))

(7) p-S207 KARS1 dimer translocates to the nucleus
Inputs: p-S207 KARS homodimer [cytosol]
Outputs: p-S207 KARS dimer [nucleoplasm]
Where:
  p-S207 KARS homodimer = complex of 2 phospho-KRS1
  phospho-KRS1: with O-phospho-L-serine at 207
  p-S207 KARS dimer = complex of 2 phospho-KRS1
PMID: 19524539, 23159739

Genes (9): CRM1, KRS1, MCK1, MRK1, RIM11, RTG3, SMT3, UBC9, YPK3